One subsystem of AGORA2 Enterobacteriaceae bacterium 9 2 54FAA, a genome-scale metabolic model of Enterobacteriaceae bacterium 9 2 54FAA, version 2.01: 80 reactions and 53 genes.

1. 2,3-Cyclic UMP 3-nucleotidohydrolase, EC 3.1.4.16
   2,3-cyclic UMP(1-) + H2O → 3-UMP(2-) + H+  (cytosol)
   Genes: 469613.3.peg.2909
   MetaNetX MNXR34

2. 2,3-Cyclic CMP 3-nucleotidohydrolase, EC 3.1.4.16
   2,3-Cyclic CMP + H2O → 3-cmp + H+  (cytosol)
   Genes: 469613.3.peg.2909
   MetaNetX MNXR35

3. 2,3-Cyclic AMP 3-nucleotidohydrolase, EC 3.1.4.16
   2,3-Cyclic AMP + H2O → 3-AMP(2-) + H+  (cytosol)
   Genes: 469613.3.peg.2909
   MetaNetX MNXR36

4. 2,3-Cyclic GMP 3-nucleotidohydrolase, EC 3.1.4.16
   2,3-Cyclic GMP + H2O → 3-GMP + H+  (cytosol)
   Genes: 469613.3.peg.2909
   MetaNetX MNXR37

5. Adenylate Kinase, EC 2.7.4.3
   AMP + ATP ⇌ 2 ADP  (cytosol)
   Genes: 469613.3.1229_17.peg
   Rhea 12976; KEGG R00127; MetaNetX MNXR95450

6. Adentylate Kinase (GTP), EC 2.7.4.10, 2.7.4.4
   AMP + GTP ⇌ ADP + GDP  (cytosol)
   Genes: 469613.3.1229_17.peg
   MetaNetX MNXR95452

7. Adenylate Cyclase, EC 4.6.1.1
   ATP → 3,5-cyclic AMP(1-) + Diphosphate  (cytosol)
   Genes: 469613.3.peg.3049 or 469613.3.peg.3842 or 469613.3.peg.4170
   Rhea 15392; KEGG R00089; MetaNetX MNXR95444

8. ADPribose Diphosphatase, EC 3.6.1.13
   ADPribose + H2O → AMP + 2 H+ + alpha-D-Ribose 5-phosphate  (cytosol)
   Genes: 469613.3.peg.2705
   MetaNetX MNXR95480

9. Adenylyl-Selenate Kinase, EC 2.7.1.25
   Adenylylselenate + ATP → 3-Phosphoadenylylselenate + ADP + H+  (cytosol)
   Genes: 469613.3.peg.1596
   MetaNetX MNXR68294

10. AMP nucleosidase, EC 3.2.2.4
   AMP + H2O → Adenine + alpha-D-Ribose 5-phosphate  (cytosol)
   Genes: 469613.3.peg.2172
   MetaNetX MNXR68363

11. adenine deaminase, EC 3.5.4.2
   Adenine + H2O + H+ → Hypoxanthine + Ammonium  (cytosol)
   Genes: 469613.3.peg.3999
   Rhea 23691; KEGG R01244; MetaNetX MNXR95443

12. hypoxanthine dehydrogenase, EC 1.17.1.4
   H2O + Hypoxanthine + NAD+ → H+ + NADH + Xanthine  (cytosol)
   Genes: (469613.3.peg.1721 and 469613.3.peg.1722 and 469613.3.peg.1723) or (469613.3.peg.695 and 469613.3.peg.696)
   Rhea 24673; KEGG R01768; MetaNetX MNXR100747

13. Purine-Nucleoside Phosphorylase (Xanthosine), EC 2.4.2.-, 2.4.2.1
   phosphate + xanthosine ⇌ alpha-D-Ribose 1-phosphate + Xanthine  (cytosol)
   Genes: 469613.3.peg.2008 or 469613.3.peg.3103 or 469613.3.peg.387
   Rhea 27641; KEGG R02297; MetaNetX MNXR103349

14. Purine-Nucleoside Phosphorylase (Adenosine), EC 2.4.2.1
   Adenosine + phosphate ⇌ Adenine + alpha-D-Ribose 1-phosphate  (cytosol)
   Genes: 469613.3.peg.2008 or 469613.3.peg.3103 or 469613.3.peg.387
   Rhea 27645; KEGG R01561; MetaNetX MNXR103343

15. Ap4A hydrolase, EC 3.6.1.41
   P(1),P(4)-bis(5-adenosyl) tetraphosphate(4-) + H2O → 2 ADP + 2 H+  (cytosol)
   Genes: 469613.3.peg.1698
   MetaNetX MNXR734

16. 3, 5-Bisphosphate Nucleotidase, EC 3.1.3.7, 3.1.3.97
   H2O + adenosine 3,5-bismonophosphate(4-) → AMP + phosphate  (cytosol)
   Genes: 469613.3.peg.2910
   Rhea 10043; KEGG R00188; MetaNetX MNXR96321

17. ATPcytidine 5-Phosphotransferase, EC 2.7.1.213, 2.7.1.48
   ATP + Cytidine → ADP + CMP + H+  (cytosol)
   Genes: 469613.3.peg.2640
   Rhea 24677; KEGG R00513; MetaNetX MNXR97041

18. cytidine kinase (GTP), EC 2.7.1.213, 2.7.1.48
   Cytidine + GTP → CMP + GDP + H+  (cytosol)
   Genes: 469613.3.peg.2640
   Rhea 28165; KEGG R00517; MetaNetX MNXR97042

19. Cytidylate Kinase (CMP), EC 2.7.4.14, 2.7.4.25
   ATP + CMP ⇌ ADP + CDP  (cytosol)
   Genes: 469613.3.peg.685
   Rhea 11603; KEGG R00512; MetaNetX MNXR97047

20. adenylate kinase (CTP)
   AMP + CTP ⇌ ADP + CDP  (cytosol)
   Genes: 469613.3.1229_17.peg

21. Nucleoside-Diphosphate Kinase (ATP:CDP), EC 2.7.4.6
   ATP + CDP ⇌ ADP + CTP  (cytosol)
   Genes: 469613.3.peg.66
   Rhea 25240; KEGG R00570; MetaNetX MNXR101936

22. dCTP deaminase, EC 3.5.4.13
   CTP + H2O + H+ → Ammonium + UTP  (cytosol)
   Genes: 469613.3.peg.2639
   MetaNetX MNXR82167

23. CTP Synthase (NH3), EC 6.3.4.2
   ATP + Ammonium + UTP → ADP + CTP + 2 H+ + phosphate  (cytosol)
   Genes: 469613.3.peg.248
   Rhea 16600; KEGG R00571; MetaNetX MNXR96944

24. ribonucleoside-triphosphate reductase (CTP), EC 1.17.4.2
   CTP + Reduced thioredoxin → dCTP + H2O + Oxidized thioredoxin  (cytosol)
   Genes: 469613.3.peg.2984
   KEGG R02022; MetaNetX MNXR104076

25. adenylate kinase (dCTP)
   AMP + dCTP ⇌ ADP + dCDP  (cytosol)
   Genes: 469613.3.1229_17.peg

26. Cytidylate Kinase (dCMP), EC 2.7.4.13, 2.7.4.14, 2.7.4.25
   ATP + dCMP ⇌ ADP + dCDP  (cytosol)
   Genes: 469613.3.peg.685
   Rhea 25097; KEGG R01665; MetaNetX MNXR97053

27. Nucleoside-Diphosphate Kinase (ATP:dCDP), EC 2.7.4.6
   ATP + dCDP ⇌ ADP + dCTP  (cytosol)
   Genes: 469613.3.peg.66
   Rhea 27681; KEGG R02326; MetaNetX MNXR101939

28. dCTP deaminase, EC 3.5.4.13
   dCTP + H2O + H+ → dUTP + Ammonium  (cytosol)
   Genes: 469613.3.peg.2639
   Rhea 22683; KEGG R02325; MetaNetX MNXR97201

29. adenylate kinase (dUTP)
   AMP + dUTP ⇌ ADP + dUDP  (cytosol)
   Genes: 469613.3.1229_17.peg

30. Nucleoside-Diphosphate Kinase (ATP:dUDP), EC 2.7.4.6
   ATP + dUDP ⇌ ADP + dUTP  (cytosol)
   Genes: 469613.3.peg.66
   Rhea 28585; KEGG R02331; MetaNetX MNXR101938

31. ATP:dUMP Phosphotransferase, EC 3.2.1.18
   ATP + dUMP ⇌ ADP + dUDP  (cytosol)
   Genes: 469613.3.peg.1555 and 469613.3.peg.1556
   MetaNetX MNXR70065

32. UTPcytidine 5-phosphotransferase, EC 2.7.1.48
   Cytidine + UTP → CMP + H+ + UDP  (cytosol)
   Genes: 469613.3.peg.2640
   MetaNetX MNXR73672

33. Nucleoside-Diphosphate Kinase (ATP:UDP), EC 2.7.4.6
   ATP + UDP ⇌ ADP + UTP  (cytosol)
   Genes: 469613.3.66_16.peg
   Rhea 25101; KEGG R00156; MetaNetX MNXR101935

34. ribonucleoside-triphosphate reductase (UTP), EC 1.17.4.2
   Reduced thioredoxin + UTP → dUTP + H2O + Oxidized thioredoxin  (cytosol)
   Genes: 469613.3.peg.2984
   KEGG R02023; MetaNetX MNXR104079

35. Uridine triphosphate:AMP phosphotransferase, EC 2.7.4.10
   AMP + UTP ⇌ ADP + UDP  (cytosol)
   Genes: 469613.3.1229_17.peg
   MetaNetX MNXR73615

36. Ribonucleoside-Diphosphate Reductase (CDP), EC 1.17.4.1
   CDP + Reduced thioredoxin → dCDP + H2O + Oxidized thioredoxin  (cytosol)
   Genes: 469613.3.peg.902 and 469613.3.peg.903
   KEGG R02024; MetaNetX MNXR104064

37. Deoxyguanylate Kinase (dGMP:ATP), EC 2.7.4.12, 2.7.4.13, 2.7.4.8
   ATP + dGMP ⇌ ADP + dGDP  (cytosol)
   Genes: 469613.3.peg.2971 or 469613.3.peg.4047
   Rhea 12700; KEGG R02090; MetaNetX MNXR97320

38. adenylate kinase (dGTP)
   AMP + dGTP ⇌ ADP + dGDP  (cytosol)
   Genes: 469613.3.1229_17.peg

39. Nucleoside-Diphosphate Kinase (ATP:dGDP), EC 2.7.4.6
   ATP + dGDP ⇌ ADP + dGTP  (cytosol)
   Genes: 469613.3.peg.66
   Rhea 27693; KEGG R01857; MetaNetX MNXR96118

40. Nucleoside triphosphate tripolyhydrolase, EC 3.1.5.1
   dGTP + H2O → Deoxyguanosine + triphosphate(5-)  (cytosol)
   Genes: 469613.3.peg.96
   MetaNetX MNXR69563

41. adenylate kinase (Inorganic triphosphate), EC 2.7.4.3
   AMP + triphosphate(5-) ⇌ ADP + Diphosphate  (cytosol)
   Genes: 469613.3.peg.1229
   MetaNetX MNXR480

42. Deoxyuridine Kinase (ATP:Deoxyuridine), EC 2.7.1.145, 2.7.1.21
   ATP + Deoxyuridine → ADP + dUMP + H+  (cytosol)
   Genes: 469613.3.peg.2417
   Rhea 28209; KEGG R02099; MetaNetX MNXR97817

43. Thymidylate Synthase, EC 2.1.1.45
   dUMP + 5,10-Methylenetetrahydrofolate → 7,8-Dihydrofolate + dTMP  (cytosol)
   Genes: 469613.3.1592_20.peg
   KEGG R02101; MetaNetX MNXR104889

44. DTMP Kinase, EC 2.7.4.12, 2.7.4.13, 2.7.4.9
   ATP + dTMP → ADP + dTDP  (cytosol)
   Genes: 469613.3.peg.2499
   Rhea 13520; KEGG R02094; MetaNetX MNXR97804

45. adenylate kinase (dTTP)
   AMP + dTTP ⇌ ADP + dTDP  (cytosol)
   Genes: 469613.3.1229_17.peg

46. Nucleoside-Diphosphate Kinase (ATP:dTDP), EC 2.7.4.6
   ATP + dTDP ⇌ ADP + dTTP  (cytosol)
   Genes: 469613.3.peg.66
   Rhea 27685; KEGG R02093; MetaNetX MNXR101937

47. Deoxyuridine Phosphorylase, EC 2.4.2.1, 2.4.2.2, 2.4.2.3, 2.4.2.4
   Deoxyuridine + phosphate ⇌ 2-Deoxy-D-ribose 1-phosphate + uracil  (cytosol)
   Genes: 469613.3.peg.2008 or 469613.3.peg.3103
   Rhea 22827; KEGG R02484; MetaNetX MNXR97818

48. guanosine-5-triphosphate,3-diphosphate diphosphatase, EC 3.6.1.40
   Guanosine 3-diphosphate 5-triphosphate + H2O → H+ + phosphate + Guanosine 3,5-bis(diphosphate)  (cytosol)
   Genes: 469613.3.peg.4150
   MetaNetX MNXR69191

49. guanosine-3,5-bis(diphosphate) 3-diphosphatase, EC 3.1.7.2
   H2O + Guanosine 3,5-bis(diphosphate) → GDP + Diphosphate  (cytosol)
   Genes: 469613.3.peg.4045
   MetaNetX MNXR69771

50. Inosine hydrolase, EC 3.2.2.8
   H2O + Inosine → Hypoxanthine + D-ribose  (cytosol)
   Genes: 469613.3.peg.342 and 469613.3.peg.343
   MetaNetX MNXR69281

51. Nucleoside-Diphosphate Kinase (ATP:GDP), EC 2.7.4.6
   ATP + GDP ⇌ ADP + GTP  (cytosol)
   Genes: 469613.3.peg.66
   Rhea 27689; KEGG R00330; MetaNetX MNXR96119

52. 5-Nucleotidase (dAMP), EC 3.1.3.5, 3.1.3.89
   dAMP(2-) + H2O → 2-deoxyadenosine + phosphate  (cytosol)
   Genes: 469613.3.peg.1224
   Rhea 29374; KEGG R02088; MetaNetX MNXR102036

53. Deoxyadenosine Deaminase, EC 3.5.4.4
   2-deoxyadenosine + H2O + H+ → Deoxyinosine + Ammonium  (cytosol)
   Genes: 469613.3.peg.2195 or 469613.3.peg.3432
   Rhea 28193; KEGG R02556; MetaNetX MNXR97076

54. 5-Nucleotidase (AMP), EC 3.1.3.5
   AMP + H2O → Adenosine + phosphate  (cytosol)
   Genes: 469613.3.peg.1224
   Rhea 29378; KEGG R00183; MetaNetX MNXR102037

55. 5-Nucleotidase (dGMP), EC 3.1.3.5, 3.1.3.89
   dGMP + H2O → Deoxyguanosine + phosphate  (cytosol)
   Genes: 469613.3.peg.1224
   Rhea 29382; KEGG R01968; MetaNetX MNXR102038

56. Ribonucleoside-Diphosphate Reductase (ADP), EC 1.17.4.1
   ADP + Reduced thioredoxin → dADP + H2O + Oxidized thioredoxin  (cytosol)
   Genes: 469613.3.peg.902 and 469613.3.peg.903
   KEGG R02017; MetaNetX MNXR104060

57. adenylate kinase (dATP)
   AMP + dATP ⇌ ADP + dADP  (cytosol)
   Genes: 469613.3.1229_17.peg

58. guanylate kinase (GMPdATP), EC 2.7.4.8
   dATP + GMP ⇌ dADP + GDP  (cytosol)
   Genes: 469613.3.peg.2971 or 469613.3.peg.4047
   MetaNetX MNXR69139

59. Nucleoside-Diphosphate Kinase (ATP:dADP), EC 2.7.4.6
   ATP + dADP ⇌ ADP + dATP  (cytosol)
   Genes: 469613.3.peg.66
   Rhea 27677; KEGG R01137; MetaNetX MNXR101940

60. ATP:AMP Phosphotransferase Ec:2.7.4.11
   ATP + dAMP(2-) ⇌ ADP + dADP  (cytosol)
   Genes: 469613.3.peg.1229
   MetaNetX MNXR68634

61. Ribonucleoside-Diphosphate Reductase (GDP), EC 1.17.4.1
   GDP + Reduced thioredoxin → dGDP + H2O + Oxidized thioredoxin  (cytosol)
   Genes: 469613.3.peg.902 and 469613.3.peg.903
   KEGG R02019; MetaNetX MNXR104062

62. Ribonucleoside-Diphosphate Reductase (UDP), EC 1.17.4.1
   Reduced thioredoxin + UDP → dUDP + H2O + Oxidized thioredoxin  (cytosol)
   Genes: 469613.3.peg.902 and 469613.3.peg.903
   KEGG R02018; MetaNetX MNXR104066

63. ribonucleoside-triphosphate reductase (ATP), EC 1.17.4.2
   ATP + Reduced thioredoxin → dATP + H2O + Oxidized thioredoxin  (cytosol)
   Genes: 469613.3.peg.2984
   KEGG R02014; MetaNetX MNXR104070

64. ribonucleoside-triphosphate reductase (GTP), EC 1.17.4.2
   GTP + Reduced thioredoxin → dGTP + H2O + Oxidized thioredoxin  (cytosol)
   Genes: 469613.3.peg.2984
   KEGG R02020; MetaNetX MNXR104073

65. Sulfate Adenylyltransferase, EC 2.7.7.4
   ATP + H+ + sulfate → 5-adenylyl sulfate(2-) + Diphosphate  (cytosol)
   Genes: 469613.3.1597_9.peg or 469613.3.1598_10.peg
   KEGG R00529; MetaNetX MNXR104240

66. Adenylyl-Sulfate Kinase, EC 2.7.1.25
   5-adenylyl sulfate(2-) + ATP → ADP + H+ + Phosphoadenosine phosphosulfate  (cytosol)
   Genes: 469613.3.1596.peg
   Rhea 24155; KEGG R00509; MetaNetX MNXR95159

67. Thymidine Kinase (ATP:Thymidine), EC 2.7.1.145, 2.7.1.21
   ATP + Thymidine → ADP + dTMP + H+  (cytosol)
   Genes: 469613.3.peg.2417
   KEGG R01567; MetaNetX MNXR104885

68. UMP Kinase, EC 2.7.4.14, 2.7.4.22, 2.7.4.4
   ATP + UMP ⇌ ADP + UDP  (cytosol)
   Genes: 469613.3.peg.1556
   KEGG R00158; MetaNetX MNXR105118

69. Adenylosuccinate Synthase, EC 6.3.4.4
   L-aspartate + GTP + IMP → N6-(1,2-Dicarboxyethyl)-AMP + GDP + 2 H+ + phosphate  (cytosol)
   Genes: 469613.3.2890.peg
   Rhea 15756; KEGG R01135; MetaNetX MNXR95495

70. ITPcytidine 5-phosphotransferase, EC 2.7.4.14
   Cytidine + ITP(3-) → CMP + H+ + IDP(3-)  (cytosol)
   Genes: 469613.3.peg.685
   MetaNetX MNXR73711

71. Nucleoside-Diphosphate Kinase (ATP:IDP), EC 2.7.4.6
   ATP + IDP(3-) ⇌ ADP + ITP(3-)  (cytosol)
   Genes: 469613.3.peg.66
   Rhea 30350; KEGG R00722; MetaNetX MNXR101941

72. Guanylate Kinase (GMP:ATP), EC 2.7.4.8
   ATP + GMP ⇌ ADP + GDP  (cytosol)
   Genes: 469613.3.peg.2971 or 469613.3.peg.4047
   Rhea 20783; KEGG R00332; MetaNetX MNXR100144

73. GMP Reductase, EC 1.7.1.7
   GMP + 2 H+ + NADPH → IMP + NADP+ + Ammonium  (cytosol)
   Genes: 469613.3.1640.peg
   Rhea 17188; KEGG R01134; MetaNetX MNXR100382

74. IMP Dehydrogenase, EC 1.1.1.205
   H2O + IMP + NAD+ → H+ + NADH + Xanthosine 5-phosphate  (cytosol)
   Genes: 469613.3.2990_19.peg or 469613.3.81_19.peg
   Rhea 11711; KEGG R01130; MetaNetX MNXR100830

75. GMP Synthase, EC 6.3.5.2
   ATP + L-glutamine + H2O + Xanthosine 5-phosphate → AMP + L-glutamate + GMP + 2 H+ + Diphosphate  (cytosol)
   Genes: 469613.3.80_17.peg
   Rhea 11683; KEGG R01231; MetaNetX MNXR100384

76. 5-Nucleotidase (GMP), EC 3.1.3.5
   GMP + H2O → Guanosine + phosphate  (cytosol)
   Genes: 469613.3.peg.1224
   Rhea 27717; KEGG R01227; MetaNetX MNXR100381

77. Guanosine ribohydrolase, EC 3.2.2.1
   Guanosine + H2O → Guanine + D-ribose  (cytosol)
   Genes: 469613.3.peg.342 and 469613.3.peg.343
   MetaNetX MNXR69180

78. guanosine kinase, EC 2.7.1.73
   ATP + Guanosine → ADP + GMP + H+  (cytosol)
   Genes: 469613.3.peg.1227
   MetaNetX MNXR2817

79. 5-Nucleotidase (XMP), EC 3.1.3.5
   H2O + Xanthosine 5-phosphate → phosphate + xanthosine  (cytosol)
   Genes: 469613.3.peg.1224
   Rhea 28533; KEGG R02719; MetaNetX MNXR102029

80. Xanthosine hydrolase, EC 3.2.2.8
   H2O + xanthosine → D-ribose + Xanthine  (cytosol)
   Genes: 469613.3.peg.342 and 469613.3.peg.343
   MetaNetX MNXR70077

Genes: 469613.3.peg.2909, 469613.3.peg.3999, 469613.3.1229_17.peg, 469613.3.peg.1229, 469613.3.peg.3049, 469613.3.peg.3842, 469613.3.peg.4170, 469613.3.peg.2705, 469613.3.peg.1596, 469613.3.1596.peg, 469613.3.2890.peg, 469613.3.peg.2172, 469613.3.peg.1698, 469613.3.peg.2910, 469613.3.peg.248, 469613.3.peg.2640, 469613.3.peg.685, 469613.3.peg.2195, 469613.3.peg.3432, 469613.3.peg.2639, 469613.3.peg.2971, 469613.3.peg.4047, 469613.3.peg.2499, 469613.3.peg.2417, 469613.3.peg.2008, 469613.3.peg.3103, 469613.3.1640.peg, 469613.3.80_17.peg, 469613.3.peg.342, 469613.3.peg.343, 469613.3.peg.1227, 469613.3.peg.4150, 469613.3.peg.1721, 469613.3.peg.1722, 469613.3.peg.1723, 469613.3.peg.695, 469613.3.peg.696, 469613.3.2990_19.peg, 469613.3.81_19.peg, 469613.3.peg.66, 469613.3.66_16.peg, 469613.3.peg.1224, 469613.3.peg.96, 469613.3.peg.4045, 469613.3.peg.387, 469613.3.peg.902, 469613.3.peg.903, 469613.3.peg.2984, 469613.3.1597_9.peg, 469613.3.1598_10.peg, 469613.3.1592_20.peg, 469613.3.peg.1556, 469613.3.peg.1555

Subsystem: Nucleotide interconversion